Protoheme biosynthesis in Cryomyces minteri

Class: Porphyrin-containing compound metabolism. Proteins placed by automatic annotation (unreviewed entries).

Sub-pathway: protoheme from protoporphyrin-IX
Step 1 of 1: protoporphyrin ferrochelatase (EC 4.98.1.1). Genes: B0A49_04857 (A0A4U0X8Q8), B0A49_03975 (A0A4U0XDP2)
  heme b + 2 H(+) = protoporphyrin IX + Fe(2+) [RHEA:22584]
